Phenylacetate degradation in Schaedlerella arabinosiphila

Class: Aromatic compound metabolism. Proteins placed by automatic annotation (unreviewed entries).

Member: phenylacetate--CoA ligase (EC 6.2.1.30). Genes: EBB54_08995 (A0A3R8KTE5), EBB54_08975 (A0A426DFU5)
  2-phenylacetate + ATP + CoA = phenylacetyl-CoA + AMP + diphosphate [RHEA:20956]
